MapMan bin: Vesicle trafficking > endocytic trafficking > clathrin-independent machinery
Species: Lupinus albus
Database: MapMan bin assignment (PLAZA 5.0)
Identifier: 22.4.5
Parent bin: Vesicle trafficking > endocytic trafficking
Child terms with annotated genes: Vesicle trafficking > endocytic trafficking > clathrin-independent machinery > adapter protein (Flotillin) (1)

Vesicle trafficking > endocytic trafficking > clathrin-independent machinery > adapter protein (Flotillin) (1):
- Lalb_Chr23g0268381
